Organism: Rattus norvegicus (translated from human by orthology)
Evidence: text mining, prediction, high-throughput screens or automatic expansion of pathway diagrams; not curated as such by hand

Text-mined or predicted regulation:
- Phosphorylation at Ser19 by A6HJ49 [Reactome; PMID 12672800]; Nkiras1 [Reactome; PMID 12672800]
- Phosphorylation at Ser23 by A6HJ49 [Reactome; PMID 12672800]; Nkiras1 [Reactome; PMID 12672800]

Target: Nfkbib
Identifier: Q9JIA3
Protein name: NF-kappa-B inhibitor beta